Organism: Tritonibacter horizontis. Proteins placed by automatic annotation (unreviewed entries).

Sub-pathway: N(2)-acetyl-L-ornithine from L-glutamate
Step 1 of 4: amino-acid N-acetyltransferase (EC 2.3.1.1); glutamate N-acetyltransferase (EC 2.3.1.35). Genes: argJ (TRIHO_02120, A0A132C2Q2)
  L-glutamate + acetyl-CoA = N-acetyl-L-glutamate + CoA + H(+) [RHEA:24292]
  N(2)-acetyl-L-ornithine + L-glutamate = N-acetyl-L-glutamate + L-ornithine [RHEA:15349]
Step 2 of 4: acetylglutamate kinase (EC 2.7.2.8). Genes: argB (TRIHO_29720, A0A132BUS9)
  N-acetyl-L-glutamate + ATP = N-acetyl-L-glutamyl 5-phosphate + ADP [RHEA:14629]
Step 3 of 4: N-acetyl-gamma-glutamyl-phosphate reductase (EC 1.2.1.38). Genes: argC (TRIHO_42450, A0A132BR57)
  N-acetyl-L-glutamate 5-semialdehyde + phosphate + NADP(+) = N-acetyl-L-glutamyl 5-phosphate + NADPH + H(+) [RHEA:21588]
Step 4 of 4: acetylornithine transaminase (EC 2.6.1.11). Genes: aruC (TRIHO_06420, A0A132C1P2)
  N(2)-acetyl-L-ornithine + 2-oxoglutarate = N-acetyl-L-glutamate 5-semialdehyde + L-glutamate [RHEA:18049]

Sub-pathway: carbamoyl phosphate from bicarbonate
Step 1 of 1: carbamoyl-phosphate synthase (glutamine-hydrolyzing) (EC 6.3.5.5). Genes: carA_2 (TRIHO_11560, A0A132C065)
  hydrogencarbonate + L-glutamine + 2 ATP + H2O = carbamoyl phosphate + L-glutamate + 2 ADP + phosphate + 2 H(+) [RHEA:18633]
  L-glutamine + H2O = L-glutamate + NH4(+) [RHEA:15889]
Step 1 of 1: carbamoyl-phosphate synthase (glutamine-hydrolyzing) (EC 6.3.5.5); carbamoyl-phosphate synthase (ammonia) (EC 6.3.4.16). Genes: carB (TRIHO_12300, A0A132C006)
  hydrogencarbonate + L-glutamine + 2 ATP + H2O = carbamoyl phosphate + L-glutamate + 2 ADP + phosphate + 2 H(+) [RHEA:18633]
  hydrogencarbonate + NH4(+) + 2 ATP = carbamoyl phosphate + 2 ADP + phosphate + 2 H(+) [RHEA:18029]

Sub-pathway: L-arginine from L-ornithine and carbamoyl phosphate
Step 2 of 3: argininosuccinate synthase (EC 6.3.4.5). Genes: argG (TRIHO_01700, A0A132C2T5)
  L-citrulline + L-aspartate + ATP = 2-(N(omega)-L-arginino)succinate + AMP + diphosphate + H(+) [RHEA:10932]
Step 3 of 3: argininosuccinate lyase (EC 4.3.2.1). Genes: argH1 (TRIHO_20920, A0A132BXP2)
  2-(N(omega)-L-arginino)succinate = fumarate + L-arginine [RHEA:24020]

Pathway: L-arginine biosynthesis (amino-acid biosynthesis) in Tritonibacter horizontis.
